Organism: Methyloradius palustris Zm11, genome GCF_019703875.1 (Betaproteobacteria); 31 of 33 orthologous groups of one pathway present.

- RplA, Ribosomal protein L1 (COG0081): ZMTM_RS01425 (WP_221764572.1, 230 aa)
- RplB, Ribosomal protein L2 (COG0090): ZMTM_RS01495 (WP_221764585.1, 277 aa)
- RplC, Ribosomal protein L3 (COG0087): ZMTM_RS01480 (WP_221764582.1, 218 aa)
- RplD, Ribosomal protein L4 (COG0088): ZMTM_RS01485 (WP_221764583.1, 208 aa)
- RplE, Ribosomal protein L5 (COG0094): ZMTM_RS01540 (WP_221764594.1, 179 aa)
- RplF, Ribosomal protein L6P/L9E (COG0097): ZMTM_RS01555 (WP_221764597.1, 177 aa)
- RplI, Ribosomal protein L9 (COG0359): ZMTM_RS06465 (WP_221765451.1, 149 aa)
- RplJ, Ribosomal protein L10 (COG0244): ZMTM_RS01435 (WP_221764574.1, 173 aa)
- RplK, Ribosomal protein L11 (COG0080): ZMTM_RS01420 (WP_221764571.1, 143 aa)
- RplL, Ribosomal protein L7/L12 (COG0222): ZMTM_RS01440 (WP_221764575.1, 126 aa)
- RplM, Ribosomal protein L13 (COG0102): ZMTM_RS00310 (WP_221764382.1, 146 aa)
- RplN, Ribosomal protein L14 (COG0093): ZMTM_RS01530 (WP_221764592.1, 122 aa)
- RplO, Ribosomal protein L15 (COG0200): ZMTM_RS01575 (WP_221764600.1, 144 aa)
- RplP, Ribosomal protein L16/L10AE (COG0197): ZMTM_RS01515 (WP_221764589.1, 138 aa)
- RplQ, Ribosomal protein L17 (COG0203): ZMTM_RS01610 (WP_221764606.1, 129 aa)
- RplR, Ribosomal protein L18 (COG0256): ZMTM_RS01560 (WP_221764598.1, 121 aa)
- RplS, Ribosomal protein L19 (COG0335): ZMTM_RS11690 (WP_221764014.1, 132 aa)
- RplT, Ribosomal protein L20 (COG0292): ZMTM_RS09100 (WP_221763579.1, 120 aa)
- RplU, Ribosomal protein L21 (COG0261): ZMTM_RS10945 (WP_221763881.1, 122 aa)
- RplV, Ribosomal protein L22 (COG0091): ZMTM_RS01505 (WP_221764587.1, 109 aa)
- RplW, Ribosomal protein L23 (COG0089): ZMTM_RS01490 (WP_221764584.1, 103 aa)
- RplX, Ribosomal protein L24 (COG0198): ZMTM_RS01535 (WP_221764593.1, 105 aa)
- RplY, Ribosomal protein L25 (general stress protein Ctc) (COG1825): ZMTM_RS03765 (WP_221764992.1, 206 aa)
- RpmA, Ribosomal protein L27 (COG0211): ZMTM_RS10940 (WP_221763880.1, 85 aa)
- RpmB, Ribosomal protein L28 (COG0227): ZMTM_RS01640 (WP_221764610.1, 78 aa)
- RpmC, Ribosomal protein L29 (COG0255): ZMTM_RS01520 (WP_221764590.1, 66 aa)
- RpmD, Ribosomal protein L30/L7E (COG1841): ZMTM_RS01570 (WP_221764599.1, 68 aa)
- RpmE, Ribosomal protein L31 (COG0254): ZMTM_RS11365 (WP_221763956.1, 80 aa)
- RpmF, Ribosomal protein L32 (COG0333): ZMTM_RS06855 (WP_221763184.1, 59 aa)
- RpmI, Ribosomal protein L35 (COG0291): ZMTM_RS09105 (WP_221763580.1, 65 aa)
- RpmJ, Ribosomal protein L36 (COG0257): ZMTM_RS01590 (WP_019899738.1, 37 aa)
Not found in this genome: RpmG (COG0267), RpmH (COG0230)

Pathway or system: Ribosome 50S subunit.
